Pathway: Biosynthesis of various plant secondary metabolites - Limnohabitans sp. 63ED37-2
KEGG pathway lih00999
Organism: Limnohabitans sp. 63ED37-2 (Prokaryotes > Bacteria > Betaproteobacteria > Limnohabitans)
Genes are placed on KEGG's reference pathway by orthology. The organism may not use every step.
Class: Metabolism > Biosynthesis of other secondary metabolites

## Reactions
  L-Methionine => S-Adenosyl-L-methionine. Orthophosphate + Diphosphate + S-Adenosyl-L-methionine <=> ATP + L-Methionine + H2O (R00177, EC 2.5.1.6). Catalysed by S-adenosylmethionine synthetase: metK (L63ED372_00860).
  cis-beta-D-Glucosyl-2-hydroxycinnamate => cis-2-Hydroxycinnamate. cis-beta-D-Glucosyl-2-hydroxycinnamate + H2O <=> cis-2-Hydroxycinnamate + D-Glucose (R04998, EC 3.2.1.21). Catalysed by beta-glucosidase: bglB (L63ED372_02943).
  3-Dehydroshikimate => 3,5-Dehydroshikimate. 3-Dehydroshikimate + NADP+ <=> 3,5-Dehydroshikimate + NADPH + H+ (R12885, EC 1.1.1.25). Catalysed by shikimate dehydrogenase: aroE_1 (L63ED372_01149).
